A KEGG organism pathway
Organism: Myroides albus (Prokaryotes > Bacteria > Bacteroidota > Myroides)
Projected from a reference pathway through KEGG orthologs, so not all of it need apply to this organism.

Reactions
L-Aspartate => 4-Phospho-L-aspartate. ATP + L-Aspartate <=> ADP + 4-Phospho-L-aspartate (R00480, EC 2.7.2.4). Catalysed by aspartate kinase: NWE55_06565, NWE55_10680; bifunctional aspartokinase / homoserine dehydrogenase 1: thrA (NWE55_06005), thrA (NWE55_14175).
Pyruvate + L-Aspartate 4-semialdehyde => (2S,4S)-4-Hydroxy-2,3,4,5-tetrahydrodipicolinate. L-Aspartate 4-semialdehyde + Pyruvate <=> (2S,4S)-4-Hydroxy-2,3,4,5-tetrahydrodipicolinate + H2O (R10147, EC 4.3.3.7). Catalysed by 4-hydroxy-tetrahydrodipicolinate synthase: dapA (NWE55_03610).
(2S,4S)-4-Hydroxy-2,3,4,5-tetrahydrodipicolinate => 2,3,4,5-Tetrahydrodipicolinate. 2,3,4,5-Tetrahydrodipicolinate + NAD+ + H2O <=> (2S,4S)-4-Hydroxy-2,3,4,5-tetrahydrodipicolinate + NADH + H+ (R04198, EC 1.17.1.8). Catalysed by 4-hydroxy-tetrahydrodipicolinate reductase: dapB (NWE55_10955).
(2S,4S)-4-Hydroxy-2,3,4,5-tetrahydrodipicolinate => 2,3,4,5-Tetrahydrodipicolinate. 2,3,4,5-Tetrahydrodipicolinate + NADP+ + H2O <=> (2S,4S)-4-Hydroxy-2,3,4,5-tetrahydrodipicolinate + NADPH + H+ (R04199, EC 1.17.1.8). Catalysed by 4-hydroxy-tetrahydrodipicolinate reductase: dapB.

Other genes on the map
NWE55_06230: aspartate-semialdehyde dehydrogenase [K00133; EC 1.2.1.11]

The pathway described above: Monobactam biosynthesis - Myroides albus
KEGG pathway mals00261
Class: Metabolism > Biosynthesis of other secondary metabolites

Monobactams are beta-lactam antibiotics containing a monocyclic beta-lactam nucleus, which is structurally different from penicillin and cephalosporin core structures with another fused ring. This diagram shows biosynthesis of nocardicin A, a naturally occurring monobactam, via the pentapeptide formed by condensation of L-4-hydroxyphenylglycine (L-pHPG), L-arginine and L-serine. Other naturally occurring monobactams are also shown but the biosynthetic pathway is not yet fully characterized. Sulfazecin and other 3-aminomonobactamic acid derivatives are derived from serine or threonine, and tabtoxinine-beta-lactam is a phytotoxin. Aztreonam, a synthetic monobactam originally isolated as SQ 26,180 from Chromobacterium violaceum, is the first clinically used monobactam.
